ABC transporters - Methanomicrobium antiquum
KEGG pathway manq02010
Organism: Methanomicrobium antiquum (Prokaryotes > Archaea > Methanobacteriota > Methanomicrobium)
Derived from the reference map by orthology, which does not show that the pathway is active here.
Class: Environmental Information Processing > Membrane transport

The ATP-binding cassette (ABC) transporters form one of the largest known protein families, and are widespread in bacteria, archaea, and eukaryotes. They couple ATP hydrolysis to active transport of a wide variety of substrates such as ions, sugars, lipids, sterols, peptides, proteins, and drugs. The structure of a prokaryotic ABC transporter usually consists of three components; typically two integral membrane proteins each having six transmembrane segments, two peripheral proteins that bind and hydrolyze ATP, and a periplasmic (or lipoprotein) substrate-binding protein. Many of the genes for the three components form operons as in fact observed in many bacterial and archaeal genomes. On the other hand, in a typical eukaryotic ABC transporter, the membrane spanning protein and the ATP-binding protein are fused, forming a multi-domain protein with the membrane-spanning domain (MSD) and the nucleotide-binding domain (NBD).

Interactions and regulation (reference wiring, genes placed by orthology)
* Key: -> activation, -| inhibition, => induced expression, =| repressed expression, --- binding, -+- dissociation, ..> indirect effect, -/- lost interaction, ... state change.
* Orthophosphate is linked to the complex of pstB + L1994_04735 [pstS] (relation type not given)
* Molybdate/Tungstate is linked to the complex of L1994_01240 [wtpB] + wtpA (relation type not given)
* Tungstate is linked to the complex of L1994_01230 [tupC] + L1994_01225 [tupB] + L1994_01220 [tupA] (relation type not given)
* Nitrate/Nitrite/Cyanate is linked to L1994_02260 [nrtC] (relation type not given)
* Lipopolysaccharide is linked to the complex of L1994_11660 [wzt] + L1994_11655 [wzm] (relation type not given)
* Alkanesulfonate is linked to the complex of L1994_02485 [ssuB] + L1994_02480 [ssuC] + L1994_02200 [ssuA]/L1994_02245 [ssuA]/L1994_02475 [ssuA] (relation type not given)
* Fe3+ is linked to the complex of L1994_03675 [afuC] + L1994_03670 [afuB] + L1994_03665 [afuA] (relation type not given)
* Molybdate is linked to the complex of L1994_01245 [modC]/L1994_01275 [modC] + L1994_01270 [modB] + modA (relation type not given)
* Betaine/Choline/L-Proline is linked to the complex of L1994_01890 [proV] + L1994_01885 [proW] + L1994_01880 [proX] (relation type not given)
* L-Valine/L-Leucine/L-Isoleucine is linked to L1994_07500 [livK] (relation type not given)
* Adenosine/Inosine/Uridine is linked to L1994_05875 [bmpA] (relation type not given)
* Zinc cation is linked to the complex of L1994_07510 [znuC] + L1994_07505 [znuB] + L1994_07515 [znuA] (relation type not given)
* Cobalt ion is linked to the complex of cbiQ + cbiM/L1994_04625 [cbiM] + L1994_03900 [cbiO]/L1994_04640 [cbiO] + L1994_03905 [cbiN]/L1994_04630 [cbiN] (relation type not given)
* Nickel is linked to the complex of cbiQ + cbiM/L1994_04625 [cbiM] + L1994_03900 [cbiO]/L1994_04640 [cbiO] (relation type not given)
* Biotin is linked to L1994_04490 [bioY] (relation type not given)
* Biotin is linked to the complex of L1994_02640 [ecfT] + L1994_04495 [ecfA1]/L1994_04500 [ecfA1] + L1994_04490 [bioY] (relation type not given)

Genes
* L1994_01220: substrate-binding domain-containing protein [K05772]
* L1994_01225: ABC transporter permease [K05773]
* L1994_01230: ABC transporter ATP-binding protein [K06857; EC 7.3.2.6]
* wtpA (L1994_01235): tungstate ABC transporter substrate-binding protein WtpA [K15495]
* L1994_01240: ABC transporter permease [K15496]
* L1994_02260: ABC transporter ATP-binding protein [K15578; EC 7.3.2.4]
* L1994_02200: ABC transporter substrate-binding protein [K15553]
* L1994_02245: ABC transporter substrate-binding protein [K15553]
* L1994_02475: ABC transporter substrate-binding protein [K15553]
* L1994_02480: ABC transporter permease [K15554]
* L1994_02485: ABC transporter ATP-binding protein [K15555; EC 7.6.2.14]
* modA (L1994_01255): molybdate ABC transporter substrate-binding protein [K02020]
* modA (L1994_01500): molybdate ABC transporter substrate-binding protein [K02020]
* L1994_01270: ABC transporter permease [K02018]
* L1994_01245: ATP-binding cassette domain-containing protein [K02017; EC 7.3.2.5]
* L1994_01275: ABC transporter ATP-binding protein [K02017; EC 7.3.2.5]
* L1994_03665: extracellular solute-binding protein [K02012]
* L1994_03670: hypothetical protein [K02011]
* L1994_03675: ABC transporter ATP-binding protein [K02010; EC 7.2.2.7]
* L1994_01880: glycine betaine ABC transporter substrate-binding protein [K02002]
* L1994_01885: proline/glycine betaine ABC transporter permease [K02001]
* L1994_01890: glycine betaine/L-proline ABC transporter ATP-binding protein [K02000; EC 7.6.2.9]
* L1994_05875: BMP family ABC transporter substrate-binding protein [K07335]
* L1994_04735: phosphate ABC transporter substrate-binding protein [K02040]
* pstB (L1994_04745): phosphate ABC transporter ATP-binding protein PstB [K02036; EC 7.3.2.1]
* L1994_07500: ABC transporter substrate-binding protein [K01999]
* L1994_07515: zinc ABC transporter substrate-binding protein [K09815]
* L1994_07505: metal ABC transporter permease [K09816]
* L1994_07510: ABC transporter ATP-binding protein [K09817; EC 7.2.2.20]
* L1994_03905: PDGLE domain-containing protein [K02009]
* L1994_04630: cobalt transport protein CbiN [K02009]
* cbiM (L1994_03910): cobalt transporter CbiM [K02007]
* L1994_04625: energy-coupling factor ABC transporter permease [K02007]
* cbiQ (L1994_03895): cobalt ECF transporter T component CbiQ [K02008]
* cbiQ (L1994_04635): cobalt ECF transporter T component CbiQ [K02008]
* L1994_03900: ATP-binding cassette domain-containing protein [K02006]
* L1994_04640: ATP-binding cassette domain-containing protein [K02006]
* L1994_04490: biotin transporter BioY [K03523]
* L1994_02640: energy-coupling factor transporter transmembrane protein EcfT [K16785]
* L1994_04495: energy-coupling factor ABC transporter ATP-binding protein [K16786; EC 7.-.-.-]
* L1994_04500: ATP-binding cassette domain-containing protein [K16786; EC 7.-.-.-]
* L1994_11655: ABC transporter permease [K09690]
* L1994_11660: ABC transporter ATP-binding protein [K09691; EC 7.5.2.14]
